# Cellular respiration > tricarboxylic acid cycle > 2-oxoglutarate dehydrogenase complex > component E1

Organism: Citrus clementina
Source: MapMan bin assignment (PLAZA 5.0)

Genes assigned to this bin (2):
- LOC18044474 (2-oxoglutarate dehydrogenase, mitochondrial)
- LOC18048455 (2-oxoglutarate dehydrogenase, mitochondrial)

Identifier: 2.3.4.1
Parent bin: Cellular respiration > tricarboxylic acid cycle > 2-oxoglutarate dehydrogenase complex
